Glycogen biosynthesis in Brenneria goodwinii

Class: Glycan biosynthesis. Proteins placed by automatic annotation (unreviewed entries).

Member: glucose-1-phosphate adenylyltransferase (EC 2.7.7.27). Genes: glgC (BN1221_01977, A0A0G4JUF8)
  alpha-D-glucose 1-phosphate + ATP + H(+) = ADP-alpha-D-glucose + diphosphate [RHEA:12120]
Member: starch synthase (EC 2.4.1.21). Genes: glgA (BN1221_01978, A0A0G4JUD8)
  [(1->4)-alpha-D-glucosyl](n) + ADP-alpha-D-glucose = [(1->4)-alpha-D-glucosyl](n+1) + ADP + H(+) [RHEA:18189]
Other members. Genes: glgB (BN1221_01975, A0A0G4JV26)
